# RACGAP1
Organism: Homo sapiens

Predicted complexes listed under this subunit:
1. ARHGAP21, RACGAP1 [hu.MAP3]
2. SRGAP2, SIPA1, RACGAP1 [hu.MAP3]
3. KIF23, MICAL3, SHCBP1, RACGAP1 [hu.MAP]
4. KIF23, SHCBP1, RACGAP1, CD2AP [hu.MAP3]
5. SMNDC1, KIF23, SHCBP1, RACGAP1 [hu.MAP2]
6. SMNDC1, KIF23, SHCBP1, RACGAP1, LRWD1 [hu.MAP2]
7. KIF23, SHCBP1, RACGAP1 [hu.MAP, hu.MAP2, hu.MAP3]
8. PSG9, KIF23, PSG3, SHCBP1, SECISBP2L, RACGAP1 [hu.MAP2]
9. SMNDC1, PSG9, KIF23, SHCBP1, SECISBP2L, RACGAP1 [hu.MAP2]
10. SMNDC1, PSG9, KIF23, PSG3, SHCBP1, SECISBP2L, RACGAP1 [hu.MAP2]